Amino sugar and nucleotide sugar metabolism - Nocardioides pymetrozini R1-1
KEGG pathway npk00520
Organism: Nocardioides pymetrozini R1-1
Projected from a reference pathway through KEGG orthologs, so not all of it need apply to this organism.
Only part of this genome's gene assignments is listed here.
Class: Metabolism > Glycan biosynthesis and metabolism

UDP-GlcNAc biosynthesis, prokaryotes, Fru-6P => UDP-GlcNAc (module M00909, complete in this genome)
1. D-Fructose 6-phosphate => D-Glucosamine 6-phosphate. Reaction R00768.
2. D-Glucosamine 6-phosphate <=> alpha-D-Glucosamine 1-phosphate. Reaction R02060.
3. alpha-D-Glucosamine 1-phosphate => N-Acetyl-alpha-D-glucosamine 1-phosphate. Acetyl-CoA + alpha-D-Glucosamine 1-phosphate <=> CoA + N-Acetyl-alpha-D-glucosamine 1-phosphate (R05332, EC 2.3.1.157). Catalysed by bifunctional UDP-N-acetylglucosamine pyrophosphorylase / glucosamine-1-phosphate N-acetyltransferase: glmU (ACJ5H2_17815).
4. N-Acetyl-alpha-D-glucosamine 1-phosphate => UDP-N-acetyl-alpha-D-glucosamine. UTP + N-Acetyl-alpha-D-glucosamine 1-phosphate <=> Diphosphate + UDP-N-acetyl-alpha-D-glucosamine (R00416, EC 2.7.7.23). Catalysed by bifunctional UDP-N-acetylglucosamine pyrophosphorylase / glucosamine-1-phosphate N-acetyltransferase: glmU.

Modules complete in this genome
- UDP-GlcNAc biosynthesis, prokaryotes, Fru-6P => UDP-GlcNAc (M00909)
